L-histidine biosynthesis in Slackia faecicanis

Class: Amino-acid biosynthesis. Proteins placed by automatic annotation (unreviewed entries).

Sub-pathway: L-histidine from 5-phospho-alpha-D-ribose 1-diphosphate
Step 8 of 9: histidinol-phosphatase (EC 3.1.3.15). Genes: DMP07_01875 (A0A3N0AHI6)
  L-histidinol phosphate + H2O = L-histidinol + phosphate [RHEA:14465]
